Isopentenyl diphosphate biosynthesis via mevalonate pathway in Saprolegnia diclina VS20

Class: Isoprenoid biosynthesis. Proteins placed by automatic annotation (unreviewed entries).

Sub-pathway: isopentenyl diphosphate from (R)-mevalonate
Step 1 of 3: mevalonate kinase (EC 2.7.1.36). Genes: SDRG_03859 (T0QW50)
  (R)-mevalonate + ATP = (R)-5-phosphomevalonate + ADP + H(+) [RHEA:17065]

Not placed at a step:
Other members. Genes: SDRG_02507 (T0S420)
